Organism: Setaria viridis
Source: PlantRegMap
Method: promoter motif matches that lie in conserved elements or pass the FunTFBS conservation filter

Targets with a functional binding site (FunTFBS) (8):
Sevir.2G109500, Sevir.2G380000, Sevir.2G431700, Sevir.3G332900, Sevir.5G042100, Sevir.5G299500, Sevir.6G108400, Sevir.8G038600

Targets with a motif in a conserved element (50):
Sevir.7G307700, Sevir.2G261100, Sevir.5G085300, Sevir.9G533500, Sevir.5G326400, Sevir.5G348600, Sevir.3G229100, Sevir.9G120800, Sevir.1G351000, Sevir.1G286200, Sevir.5G183200, Sevir.1G164200, Sevir.7G296600, Sevir.8G129500, Sevir.7G021600, Sevir.7G170300, Sevir.1G214900, Sevir.9G402500, Sevir.4G075200, Sevir.3G232400, Sevir.2G432800, Sevir.9G107800, Sevir.4G264700, Sevir.5G204400, Sevir.1G313200,
Sevir.1G355500, Sevir.9G152100, Sevir.2G381800, Sevir.7G264000, Sevir.2G121700, Sevir.5G056000, Sevir.6G201900, Sevir.5G097400, Sevir.1G376500, Sevir.5G089400, Sevir.9G120700, Sevir.1G351100, Sevir.3G223400, Sevir.8G234900, Sevir.5G247600, Sevir.5G044900, Sevir.5G286800, Sevir.5G392700, Sevir.7G229100, Sevir.6G137100, Sevir.1G261300, Sevir.3G157000, Sevir.8G183000, Sevir.3G097700, Sevir.9G538600

Regulon: Sevir.4G021400 targets
